beta-Alanine metabolism - Pseudomonas brenneri
KEGG pathway pbre00410
Organism: Pseudomonas brenneri (Prokaryotes > Bacteria > other Gammaproteobacteria > Pseudomonas)
The steps and any description are KEGG's general ones. This genome's genes are matched to them by orthology.
Class: Metabolism > Metabolism of other amino acids

Pyrimidine degradation, uracil => beta-alanine, thymine => 3-aminoisobutanoate (module M00046, complete in this genome):
(1) Uracil <=> 5,6-Dihydrouracil. 5,6-Dihydrouracil + NAD+ <=> Uracil + NADH + H+ (R00977, EC 1.3.1.1). Catalysed by dihydropyrimidine dehydrogenase (NAD+) subunit PreT: QDY63_11995; dihydropyrimidine dehydrogenase (NAD+) subunit PreA: preA (QDY63_11990).
(2) 5,6-Dihydrouracil <=> 3-Ureidopropionate. 5,6-Dihydrouracil + H2O <=> 3-Ureidopropionate (R02269, EC 3.5.2.2). Catalysed by dihydropyrimidinase: hydA (QDY63_12000).
(3) 3-Ureidopropionate <=> beta-Alanine. 3-Ureidopropionate + H2O <=> beta-Alanine + CO2 + Ammonia (R00905, EC 3.5.1.6). Catalysed by beta-ureidopropionase / N-carbamoyl-L-amino-acid hydrolase: QDY63_11845, QDY63_12010, QDY63_13135.
(4) New starting compound: Thymine => (R)-5,6-Dihydrothymine. (R)-5,6-Dihydrothymine + NAD+ <=> Thymine + NADH + H+ (R11026, EC 1.3.1.1). Catalysed by dihydropyrimidine dehydrogenase (NAD+) subunit PreT: QDY63_11995; dihydropyrimidine dehydrogenase (NAD+) subunit PreA: preA.
(5) (R)-5,6-Dihydrothymine => (R)-3-Ureidoisobutyrate. (R)-5,6-Dihydrothymine + H2O <=> (R)-3-Ureidoisobutyrate (R03055, EC 3.5.2.2). Catalysed by dihydropyrimidinase: hydA.
(6) (R)-3-Ureidoisobutyrate => (R)-3-Amino-2-methylpropanoate. (R)-3-Ureidoisobutyrate + H2O <=> (R)-3-Amino-2-methylpropanoate + CO2 + Ammonia (R04666, EC 3.5.1.6). Catalysed by beta-ureidopropionase / N-carbamoyl-L-amino-acid hydrolase: QDY63_11845, QDY63_12010, QDY63_13135.

Further reactions:
  Propanoyl-CoA <=> Propenoyl-CoA. Electron-transferring flavoprotein + Propanoyl-CoA <=> Reduced electron-transferring flavoprotein + Propenoyl-CoA (R04432, EC 1.3.8.1). Catalysed by butyryl-CoA dehydrogenase: QDY63_15270.
  Propenoyl-CoA <=> 3-Hydroxypropionyl-CoA. 3-Hydroxypropionyl-CoA <=> Propenoyl-CoA + H2O (R03045, EC 4.2.1.17). Catalysed by enoyl-CoA hydratase: QDY63_15275; 3-hydroxyacyl-CoA dehydrogenase / enoyl-CoA hydratase / 3-hydroxybutyryl-CoA epimerase: QDY63_21380; 3-hydroxyacyl-CoA dehydrogenase / enoyl-CoA hydratase / 3-hydroxybutyryl-CoA epimerase / enoyl-CoA isomerase: fadB (QDY63_20670).
  3-Oxopropanoate => Acetyl-CoA. 3-Oxopropanoate + CoA + NAD+ <=> Acetyl-CoA + CO2 + NADH + H+ (R00705, EC 1.2.1.18, 1.2.1.27). Catalysed by malonate-semialdehyde dehydrogenase (acetylating) / methylmalonate-semialdehyde dehydrogenase: QDY63_04700, QDY63_04775.
  3-Oxopropanoate => Acetyl-CoA. 3-Oxopropanoate + CoA + NADP+ <=> Acetyl-CoA + CO2 + NADPH + H+ (R00706, EC 1.2.1.18). Catalysed by malonate-semialdehyde dehydrogenase (acetylating) / methylmalonate-semialdehyde dehydrogenase: QDY63_04700, QDY63_04775.
  3-Oxopropanoate <=> beta-Alanine. L-Alanine + 3-Oxopropanoate <=> Pyruvate + beta-Alanine (R00907, EC 2.6.1.18). Catalysed by beta-alanine--pyruvate transaminase: QDY63_04695, QDY63_15585.
  beta-Alanine <=> 3-Oxopropanoate. beta-Alanine + 2-Oxoglutarate <=> 3-Oxopropanoate + L-Glutamate (R00908, EC 2.6.1.19). Catalysed by 4-aminobutyrate aminotransferase / (S)-3-amino-2-methylpropionate transaminase / 5-aminovalerate transaminase: QDY63_23625.
  beta-Alanine => Pantothenate. ATP + (R)-Pantoate + beta-Alanine <=> AMP + Diphosphate + Pantothenate (R02473, EC 6.3.2.1). Catalysed by pantoate--beta-alanine ligase: panC (QDY63_05270).
  3-Aminopropanal => beta-Alanine. 3-Aminopropanal + NAD+ + H2O <=> beta-Alanine + NADH + H+ (R00904, EC 1.2.1.3). Catalysed by aldehyde dehydrogenase (NAD+): QDY63_15590, QDY63_19140.
  4-Aminobutyraldehyde => 4-Aminobutanoate. 4-Aminobutyraldehyde + NAD+ + H2O <=> 4-Aminobutanoate + NADH + H+ (R02549, EC 1.2.1.3). Catalysed by aldehyde dehydrogenase (NAD+): QDY63_15590, QDY63_19140.

Compounds on the reference map, across all species:
Acetyl-CoA; L-Aspartate; Malonyl-CoA; beta-Alanine; Propanoyl-CoA; Uracil; L-Histidine; 3-Oxopropanoate; Spermidine; 4-Aminobutanoate; Malonate; Carnosine; 5,6-Dihydrouracil; 4-Aminobutyraldehyde; Spermine; Propynoate; Pantothenate; Propenoyl-CoA; 1,3-Diaminopropane; 3-Hydroxypropanoate; N-Acetyl-beta-alanine; beta-Alanyl-N(pi)-methyl-L-histidine; beta-Alanyl-CoA; 3-Ureidopropionate; D-4'-Phosphopantothenate; Quinolinate; beta-Alanyl-L-arginine; beta-Alanyl-L-lysine; 3-Aminopropanal; 3-Hydroxypropionyl-CoA; beta-Nitropropanoate; 3-Aminopropiononitrile

Modules complete in this genome:
  Pyrimidine degradation, uracil => beta-alanine, thymine => 3-aminoisobutanoate (M00046)

Related pathways:
  Fatty acid biosynthesis; Pyrimidine metabolism; Alanine, aspartate and glutamate metabolism; Arginine and proline metabolism; Cyanoamino acid metabolism; Propanoate metabolism; Pantothenate and CoA biosynthesis
